# Protein translocation > endoplasmic reticulum > co-translational insertion system

Organism: Digitaria exilis
Source: MapMan bin assignment (PLAZA 5.0)

Protein translocation > endoplasmic reticulum > co-translational insertion system > SRP (signal recognition particle) complex (19):
Dexi5B01G0034940, Dexi7B01G0020100, Dexi4A01G0010560, Dexi5B01G0028800, Dexi6B01G0012330, Dexi6A01G0014030, Dexi6B01G0006380, Dexi6A01G0007650, Dexi3A01G0012700, Dexi3A01G0019400, Dexi7A01G0018560, Dexi5A01G0034890, Dexi7B01G0019310, Dexi7A01G0019290, Dexi4B01G0010860, Dexi3B01G0012900, Dexi6B01G0000790, Dexi5A01G0028580, Dexi6A01G0001040

Protein translocation > endoplasmic reticulum > co-translational insertion system > SRP (signal recognition particle) receptor complex (8):
- Dexi9A01G0049730
- Dexi6A01G0012620
- Dexi6B01G0010820
- Dexi9B01G0031830
- Dexi3A01G0010860
- Dexi9B01G0049260
- Dexi9A01G0033040
- Dexi3B01G0010980

Protein translocation > endoplasmic reticulum > co-translational insertion system > Sec61 subcomplex (14):
Dexi9A01G0007610, Dexi9A01G0043180, Dexi3B01G0000170, Dexi5B01G0011110, Dexi8A01G0000160, Dexi5A01G0010820, Dexi4A01G0019460, Dexi1B01G0015980, Dexi1B01G0006030, Dexi9B01G0042420, Dexi1A01G0006310, Dexi8B01G0000020, Dexi9B01G0007270, Dexi8B01G0000170

Protein translocation > endoplasmic reticulum > co-translational insertion system > accessory component Sec62 (1):
- Dexi1A01G0013400

Protein translocation > endoplasmic reticulum > co-translational insertion system > accessory component Sec63 (2):
- Dexi7A01G0002480
- Dexi7B01G0003500

Protein translocation > endoplasmic reticulum > co-translational insertion system > accessory component TPR7 (2):
Dexi2B01G0003340 Dexi2A01G0003500

Identifier: 23.3.1
Parent bin: Protein translocation > endoplasmic reticulum
Child terms with annotated genes: Protein translocation > endoplasmic reticulum > co-translational insertion system > SRP (signal recognition particle) complex (19); Protein translocation > endoplasmic reticulum > co-translational insertion system > SRP (signal recognition particle) receptor complex (8); Protein translocation > endoplasmic reticulum > co-translational insertion system > Sec61 subcomplex (14); Protein translocation > endoplasmic reticulum > co-translational insertion system > accessory component Sec62 (1); Protein translocation > endoplasmic reticulum > co-translational insertion system > accessory component Sec63 (2); Protein translocation > endoplasmic reticulum > co-translational insertion system > accessory component TPR7 (2)
